A KEGG organism pathway
Organism: Pseudomonas palleroniana (Prokaryotes > Bacteria > other Gammaproteobacteria > Pseudomonas)
Derived from the reference map by orthology, which does not show that the pathway is active here.

[Reaction sequence 1]
1. Oxaloacetate => Phosphoenolpyruvate. ATP + Oxaloacetate <=> ADP + Phosphoenolpyruvate + CO2 (R00341, EC 4.1.1.49). Catalysed by phosphoenolpyruvate carboxykinase (ATP): LDL65_12580.
2. Phosphoenolpyruvate <=> 2-Phospho-D-glycerate. 2-Phospho-D-glycerate <=> Phosphoenolpyruvate + H2O (R00658, EC 4.2.1.11). Catalysed by enolase 1/2/3: eno (LDL65_17570).
3. 2-Phospho-D-glycerate <=> 3-Phospho-D-glycerate (R01518, EC 5.4.2.12). Catalysed by 2,3-bisphosphoglycerate-independent phosphoglycerate mutase: gpmI (LDL65_12915).
4. 3-Phospho-D-glycerate <=> 3-Phospho-D-glyceroyl phosphate. ATP + 3-Phospho-D-glycerate <=> ADP + 3-Phospho-D-glyceroyl phosphate (R01512, EC 2.7.2.3). Catalysed by phosphoglycerate kinase: LDL65_09025.
5. 3-Phospho-D-glyceroyl phosphate <=> D-Glyceraldehyde 3-phosphate. D-Glyceraldehyde 3-phosphate + Orthophosphate + NAD+ <=> 3-Phospho-D-glyceroyl phosphate + NADH + H+ (R01061, EC 1.2.1.12). Catalysed by glyceraldehyde 3-phosphate dehydrogenase (phosphorylating): gap (LDL65_05385), LDL65_19145.
6. D-Glyceraldehyde 3-phosphate <=> Glycerone phosphate (R01015, EC 5.3.1.1). Catalysed by triosephosphate isomerase (TIM): tpiA (LDL65_06825).
7. Glycerone phosphate + D-Glyceraldehyde 3-phosphate <=> D-Fructose 1,6-bisphosphate. D-Fructose 1,6-bisphosphate <=> Glycerone phosphate + D-Glyceraldehyde 3-phosphate (R01068, EC 4.1.2.13). Catalysed by fructose-bisphosphate aldolase, class II: fba (LDL65_09010).
8. D-Fructose 1,6-bisphosphate => D-Fructose 6-phosphate. D-Fructose 1,6-bisphosphate + H2O <=> D-Fructose 6-phosphate + Orthophosphate (R00762, EC 3.1.3.11). Catalysed by fructose-1,6-bisphosphatase I: LDL65_12995.

[Reaction sequence 2]
1. Pyruvate + Thiamin diphosphate => 2-(alpha-Hydroxyethyl)thiamine diphosphate. Pyruvate + Thiamin diphosphate <=> 2-(alpha-Hydroxyethyl)thiamine diphosphate + CO2 (R00014, EC 1.2.4.1). Catalysed by pyruvate dehydrogenase E1 component: aceE (LDL65_00245), aceE (LDL65_13570), mdeB (LDL65_23585).
2. 2-(alpha-Hydroxyethyl)thiamine diphosphate + Enzyme N6-(lipoyl)lysine <=> [Dihydrolipoyllysine-residue acetyltransferase] S-acetyldihydrolipoyllysine + Thiamin diphosphate (R03270, EC 1.2.4.1). Catalysed by pyruvate dehydrogenase E1 component: aceE, mdeB.
3. [Dihydrolipoyllysine-residue acetyltransferase] S-acetyldihydrolipoyllysine <=> Acetyl-CoA + Enzyme N6-(dihydrolipoyl)lysine. Acetyl-CoA + Enzyme N6-(dihydrolipoyl)lysine <=> CoA + [Dihydrolipoyllysine-residue acetyltransferase] S-acetyldihydrolipoyllysine (R02569, EC 2.3.1.12). Catalysed by pyruvate dehydrogenase E2 component (dihydrolipoyllysine-residue acetyltransferase): aceF (LDL65_13565), LDL65_27650.
- Alternative to steps 1-3: Pyruvate => Acetyl-CoA. Pyruvate + CoA + NAD+ <=> Acetyl-CoA + CO2 + NADH + H+ (R00209, EC 1.2.1.104). Catalysed by pyruvate dehydrogenase E1 component: aceE, mdeB; dihydrolipoyl dehydrogenase: lpdA (LDL65_00555), lpdA (LDL65_20170); pyruvate dehydrogenase E2 component (dihydrolipoyllysine-residue acetyltransferase): aceF, LDL65_27650.
4. Enzyme N6-(dihydrolipoyl)lysine <=> Enzyme N6-(lipoyl)lysine. Enzyme N6-(dihydrolipoyl)lysine + NAD+ <=> Enzyme N6-(lipoyl)lysine + NADH + H+ (R07618, EC 1.8.1.4). Catalysed by dihydrolipoyl dehydrogenase: lpdA.

[Reaction sequence 3 (genes listed for only part of it)]
1. alpha-D-Glucose => alpha-D-Glucose 6-phosphate. ATP + alpha-D-Glucose <=> ADP + alpha-D-Glucose 6-phosphate (R01786, EC 2.7.1.2). Catalysed by glucokinase: LDL65_05375.
2. alpha-D-Glucose 6-phosphate <=> D-Fructose 6-phosphate (R13199, EC 5.3.1.9). Catalysed by glucose-6-phosphate isomerase: pgi (LDL65_06745).
3. D-Fructose 6-phosphate => D-Fructose 1,6-bisphosphate. Reaction R00756 or R05805. No gene is listed for this step.
4. D-Fructose 1,6-bisphosphate <=> Glycerone phosphate + D-Glyceraldehyde 3-phosphate. Reaction R01068 (fba), as in step 7 of reaction sequence 1.
5. Glycerone phosphate <=> D-Glyceraldehyde 3-phosphate. Reaction R01015 (tpiA), as in step 6 of reaction sequence 1.
6. D-Glyceraldehyde 3-phosphate <=> 3-Phospho-D-glyceroyl phosphate. Reaction R01061 (gap, LDL65_19145), as in step 5 of reaction sequence 1.
7. 3-Phospho-D-glyceroyl phosphate <=> 3-Phospho-D-glycerate. Reaction R01512 (LDL65_09025), as in step 4 of reaction sequence 1.
8. 3-Phospho-D-glycerate <=> 2-Phospho-D-glycerate. Reaction R01518 (gpmI), as in step 3 of reaction sequence 1.
9. 2-Phospho-D-glycerate <=> Phosphoenolpyruvate. Reaction R00658 (eno), as in step 2 of reaction sequence 1.
10. Phosphoenolpyruvate => Pyruvate. ATP + Pyruvate <=> ADP + Phosphoenolpyruvate (R00200, EC 2.7.1.40). Catalysed by pyruvate kinase: pyk (LDL65_05310), pyk (LDL65_20060).

[Further reactions]
- alpha-D-Glucose <=> beta-D-Glucose (R01602, EC 5.1.3.3). Catalysed by aldose 1-epimerase: LDL65_21625, LDL65_24880.
- beta-D-Glucose => beta-D-Glucose 6-phosphate. ATP + beta-D-Glucose <=> ADP + beta-D-Glucose 6-phosphate (R01600, EC 2.7.1.2). Catalysed by glucokinase: LDL65_05375.
- alpha-D-Glucose 6-phosphate <=> beta-D-Glucose 6-phosphate (R02739, EC 5.1.3.15, 5.3.1.9). Catalysed by glucose-6-phosphate 1-epimerase: LDL65_10695; glucose-6-phosphate isomerase: pgi.
- alpha-D-Glucose 6-phosphate <=> beta-D-Fructose 6-phosphate (R02740, EC 5.3.1.9). Catalysed by glucose-6-phosphate isomerase: pgi.
- D-Glyceraldehyde 3-phosphate => 3-Phospho-D-glycerate. D-Glyceraldehyde 3-phosphate + NADP+ + H2O <=> 3-Phospho-D-glycerate + NADPH + H+ (R01058, EC 1.2.1.9). Catalysed by glyceraldehyde-3-phosphate dehydrogenase (NADP+): LDL65_28495.
- Pyruvate <=> Phosphoenolpyruvate. ATP + Pyruvate + H2O <=> AMP + Phosphoenolpyruvate + Orthophosphate (R00199, EC 2.7.9.2). Catalysed by pyruvate, water dikinase: ppsA (LDL65_03350).
- Acetate => Acetyl-CoA. ATP + Acetate + CoA <=> AMP + Diphosphate + Acetyl-CoA (R00235, EC 6.2.1.1). Catalysed by acetyl-CoA synthetase: acs (LDL65_04285), acs (LDL65_06750), LDL65_21650, LDL65_27560.
- Acetaldehyde <=> Acetate. Acetaldehyde + NAD+ + H2O <=> Acetate + NADH + H+ (R00710, EC 1.2.1.3). Catalysed by aldehyde dehydrogenase (NAD+): LDL65_03220.
- Acetaldehyde <=> Acetate. Acetaldehyde + NADP+ + H2O <=> Acetate + NADPH + H+ (R00711, EC 1.2.1.-). Catalysed by aldehyde dehydrogenase: LDL65_00435, LDL65_07630.
- Ethanol <=> Acetaldehyde. Ethanol + NADP+ <=> Acetaldehyde + NADPH + H+ (R00746, EC 1.1.1.2). Catalysed by alcohol dehydrogenase (NADP+): LDL65_03670.
- Ethanol <=> Acetaldehyde. Ethanol + NAD+ <=> Acetaldehyde + NADH + H+ (R00754, EC 1.1.1.1). Catalysed by S-(hydroxymethyl)glutathione dehydrogenase / alcohol dehydrogenase: LDL65_17590; alcohol dehydrogenase: yiaY (LDL65_18145).
- D-Glucose 1-phosphate <=> alpha-D-Glucose 6-phosphate (R00959, EC 5.4.2.2). Catalysed by phosphoglucomutase: pgm (LDL65_25200).
- Ethanol <=> Acetaldehyde. Ethanol + 2 Ferricytochrome c <=> 2 Ferrocytochrome c + Acetaldehyde + 2 H+ (R05198, EC 1.1.2.8). Catalysed by alcohol dehydrogenase (cytochrome c): LDL65_00440.

[Other genes on the map]
- LDL65_11405: cytochrome c [K06150; EC 1.1.99.3]
- LDL65_21745: cytochrome c [K06150; EC 1.1.99.3]

This pathway is Glycolysis / Gluconeogenesis - Pseudomonas palleroniana.
KEGG pathway ppae00010
Class: Metabolism > Carbohydrate metabolism

[Modules complete in this genome]
- Glycolysis, core module involving three-carbon compounds (M00002)
- Gluconeogenesis, oxaloacetate => fructose-6P (M00003)
- Pyruvate oxidation, pyruvate => acetyl-CoA (M00307)
